Organism: Niallia circulans. Proteins placed by automatic annotation (unreviewed entries).

Member: D-alanine--D-alanine ligase (EC 6.3.2.4). Genes: vanA (Q9RMA6), ddl (ABW02_20875, A0A0J1I9K3)
  2 D-alanine + ATP = D-alanyl-D-alanine + ADP + phosphate + H(+) [RHEA:11224]
Member: UDP-N-acetylmuramate dehydrogenase (EC 1.3.1.98). Genes: murB (ABW02_21150, A0A0J1I953)
  UDP-N-acetyl-alpha-D-muramate + NADP(+) = UDP-N-acetyl-3-O-(1-carboxyvinyl)-alpha-D-glucosamine + NADPH + H(+) [RHEA:12248]
Member: glutamate racemase (EC 5.1.1.3). Genes: murI (ABW02_01245, A0A0J1IR23), murI (ABW02_17395, A0A0J1L6E1)
  L-glutamate = D-glutamate [RHEA:12813]
Member: UDP-N-acetylmuramoyl-L-alanine--D-glutamate ligase (EC 6.3.2.9). Genes: murD (ABW02_00195, A0A0J1IQG3)
  UDP-N-acetyl-alpha-D-muramoyl-L-alanine + D-glutamate + ATP = UDP-N-acetyl-alpha-D-muramoyl-L-alanyl-D-glutamate + ADP + phosphate + H(+) [RHEA:16429]
Member: UDP-N-acetylglucosamine 1-carboxyvinyltransferase (EC 2.5.1.7). Genes: murA (ABW02_25955, A0A0J1HLQ8), murA (ABW02_04275, A0A0J1IQ74), murA (ABW02_04580, A0A0J1LEU3)
  phosphoenolpyruvate + UDP-N-acetyl-alpha-D-glucosamine = UDP-N-acetyl-3-O-(1-carboxyvinyl)-alpha-D-glucosamine + phosphate [RHEA:18681]
Member: UDP-N-acetylmuramate--L-alanine ligase (EC 6.3.2.8). Genes: murC (ABW02_22355, A0A0J1I7G3)
  UDP-N-acetyl-alpha-D-muramate + L-alanine + ATP = UDP-N-acetyl-alpha-D-muramoyl-L-alanine + ADP + phosphate + H(+) [RHEA:23372]
Member: UDP-N-acetylmuramoyl-L-alanyl-D-glutamate--2,6-diaminopimelate ligase (EC 6.3.2.13). Genes: murE (ABW02_00180, A0A0J1IQJ3)
  UDP-N-acetyl-alpha-D-muramoyl-L-alanyl-D-glutamate + meso-2,6-diaminopimelate + ATP = UDP-N-acetyl-alpha-D-muramoyl-L-alanyl-gamma-D-glutamyl-meso-2,6-diaminopimelate + ADP + phosphate + H(+) [RHEA:23676]
Member: UDP-N-acetylmuramoyl-tripeptide--D-alanyl-D-alanine ligase (EC 6.3.2.10). Genes: murF (ABW02_20870, A0A0J1I9P2)
  D-alanyl-D-alanine + UDP-N-acetyl-alpha-D-muramoyl-L-alanyl-gamma-D-glutamyl-meso-2,6-diaminopimelate + ATP = UDP-N-acetyl-alpha-D-muramoyl-L-alanyl-gamma-D-glutamyl-meso-2,6-diaminopimeloyl-D-alanyl-D-alanine + ADP + phosphate + H(+) [RHEA:28374]
Member: phospho-N-acetylmuramoyl-pentapeptide-transferase (EC 2.7.8.13). Genes: mraY (ABW02_00190, A0A0J1LGI8)
  UDP-N-acetyl-alpha-D-muramoyl-L-alanyl-gamma-D-glutamyl-meso-2,6-diaminopimeloyl-D-alanyl-D-alanine + di-trans,octa-cis-undecaprenyl phosphate = di-trans,octa-cis-undecaprenyl diphospho-N-acetyl-alpha-D-muramoyl-L-alanyl-D-glutamyl-meso-2,6-diaminopimeloyl-D-alanyl-D-alanine + UMP [RHEA:28386]
Member: undecaprenyldiphospho-muramoylpentapeptide beta-N-acetylglucosaminyltransferase (EC 2.4.1.227). Genes: murG (ABW02_16940, A0A0J1IGQ3), murG (ABW02_00205, A0A0J1IQJ8)
  di-trans,octa-cis-undecaprenyl diphospho-N-acetyl-alpha-D-muramoyl-L-alanyl-D-glutamyl-meso-2,6-diaminopimeloyl-D-alanyl-D-alanine + UDP-N-acetyl-alpha-D-glucosamine = di-trans,octa-cis-undecaprenyl diphospho-[N-acetyl-alpha-D-glucosaminyl-(1->4)]-N-acetyl-alpha-D-muramoyl-L-alanyl-D-glutamyl-meso-2,6-diaminopimeloyl-D-alanyl-D-alanine + UDP + H(+) [RHEA:31227]
Other members. Genes: ABW02_24900 (A0A0J1HU47), amj (ABW02_24315, A0A0J1HWN3), ABW02_20010 (A0A0J1IAP4), ABW02_13355 (A0A0J1IJD3), ABW02_06310 (A0A0J1IML5), ABW02_07170 (A0A0J1IMT5), ABW02_07175 (A0A0J1IMY4), ABW02_00175 (A0A0J1IQG1), ABW02_01455 (A0A0J1IR56), ABW02_02320 (A0A0J1LFG1), ABW02_00165 (A0A0J1LGI3), ABW02_01460 (A0A0J1LH87)

Pathway: peptidoglycan biosynthesis (cell wall biogenesis) in Niallia circulans.
